AGORA2 Escherichia coli IMT2125: Tetrahydrobiopterin metabolism
Organism: Escherichia coli IMT2125
3 reactions and 2 genes.

reaction | equation | compartment | EC | gene rule | PMID
DHPR: 6, 7-Dihydropteridine Reductase | 6,7-dihydrobiopterin + H+ + NADH => NAD+ + 5,6,7,8-tetrahydrobiopterin | cytosol | 1.5.1.34 | BN17_RS21595 | -
GTPCI: GTP Cyclohydrolase I | GTP + H2O => 7,8-dihydroneopterin 3-triphosphate(4-) + Formate + H+ | cytosol | 3.5.4.16 | 562.1188.2229_1.peg | -
r0398: NADPH:6, 7-Dihydropteridine Oxidoreductase Ec:1.5.1.34 | 6,7-dihydrobiopterin + H+ + NADPH => NADP+ + 5,6,7,8-tetrahydrobiopterin | cytosol | - | BN17_RS21595 | -

Genes: BN17_RS21595, 562.1188.2229_1.peg